Organism: Panicum hallii
Source: MapMan bin assignment (PLAZA 5.0)

Genes assigned to this bin (1):
- Pahal.7G095300

MapMan bin: Cell wall organisation > sporopollenin > biosynthesis > acyl-CoA synthetase (ACS5)
Identifier: 21.8.1.3
Parent bin: Cell wall organisation > sporopollenin > biosynthesis
